MapMan bin: Multi-process regulation > UPR (Unfolded Protein Response) signalling > IRE1-bZIP60 pathway
Species: Citrus clementina
Database: MapMan bin assignment (PLAZA 5.0)
Identifier: 27.11.1
Parent bin: Multi-process regulation > UPR (Unfolded Protein Response) signalling
Child terms with annotated genes: Multi-process regulation > UPR (Unfolded Protein Response) signalling > IRE1-bZIP60 pathway > bifunctional protein kinase and ribonuclease (IRE1) (2); Multi-process regulation > UPR (Unfolded Protein Response) signalling > IRE1-bZIP60 pathway > transcription factor (bZIP60) (1); Multi-process regulation > UPR (Unfolded Protein Response) signalling > IRE1-bZIP60 pathway > regulatory mediator (SVB) (7)

Multi-process regulation > UPR (Unfolded Protein Response) signalling > IRE1-bZIP60 pathway > bifunctional protein kinase and ribonuclease (IRE1) (2):
- LOC18036548 (serine/threonine-protein kinase/endoribonuclease IRE1a)
- LOC18040274 (serine/threonine-protein kinase/endoribonuclease IRE1b)

Multi-process regulation > UPR (Unfolded Protein Response) signalling > IRE1-bZIP60 pathway > transcription factor (bZIP60) (1):
- LOC18040433 (bZIP transcription factor 60)

Multi-process regulation > UPR (Unfolded Protein Response) signalling > IRE1-bZIP60 pathway > regulatory mediator (SVB) (7):
- LOC18031599 (uncharacterized LOC18031599)
- LOC18041624 (uncharacterized LOC18041624)
- LOC18046901 (uncharacterized LOC18046901)
- LOC18050716 (uncharacterized LOC18050716)
- LOC18051994 (uncharacterized LOC18051994)
- LOC18051995 (uncharacterized LOC18051995)
- LOC18052816 (uncharacterized LOC18052816)
